SORL1
Organism: Ovis aries

Ligands in cell-cell communication lists:
APOE (Apolipoprotein E): listed by ConnectomeDB2025; inferred from the human pair; PMID 11294867
ENSOARG00020011455: listed by ConnectomeDB2025; inferred from the human pair; PMID 26858303